One subsystem of EMBL GEMs Lactobacillus rossiae DSM 15814, a genome-scale metabolic model of Lactobacillus rossiae DSM 15814: 38 reactions and 24 genes.
The model file names no subsystems; reactions are grouped by the subsystem or pathway that their identifiers have in BiGG, VMH, KEGG or MetaCyc, so a group may be only a fragment of its pathway.

1. 4 aminobutyrate reversible transport in via proton symport
   4-Aminobutanoate [extracellular space] + H+ [extracellular space] <-> 4-Aminobutanoate [cytosol] + H+ [cytosol]
   Genes: WP_017261654.1

2. Acetaldehyde reversible transport
   Acetaldehyde [extracellular space] <-> Acetaldehyde [cytosol]
   Genes: none (spontaneous)

3. Alpha ketoglutaratemalate transporter
   2-Oxoglutarate [cytosol] + L-Malate [extracellular space] <-> L-Malate [cytosol] + 2-Oxoglutarate [extracellular space]
   Genes: WP_081495896.1

4. L alanine reversible transport via proton symport
   L-Alanine [extracellular space] + H+ [extracellular space] <-> L-Alanine [cytosol] + H+ [cytosol]
   Genes: WP_017261654.1

5. L arganine reversible transport via proton symport
   L-Arginine [extracellular space] + H+ [extracellular space] -> L-Arginine [cytosol] + H+ [cytosol]
   Genes: WP_017261422.1

6. Butyrate transport via proton symport, reversible
   Butyrate (n-C4:0) [extracellular space] + H+ [extracellular space] <-> Butyrate (n-C4:0) [cytosol] + H+ [cytosol]

7. Benzoate transport (diffusion)
   Benzoate [extracellular space] <-> Benzoate [cytosol]
   Genes: none (spontaneous)

8. Choline transport via proton symport
   Choline [extracellular space] + H+ [extracellular space] <-> Choline [cytosol] + H+ [cytosol]
   Genes: WP_026017018.1

9. Citrate transport via succinate antiport
   Succinate [cytosol] + Citrate [extracellular space] -> Citrate [cytosol] + Succinate [extracellular space]

10. CO2 transporter via diffusion
   CO2 [extracellular space] <-> CO2 [cytosol]
   Genes: none (spontaneous)

11. Cytidine transport in via sodium symport
   Cytidine [extracellular space] + Sodium [extracellular space] -> Cytidine [cytosol] + Sodium [cytosol]
   Genes: WP_017260810.1 or WP_017263030.1

12. Deoxycytidine transport in via proton symport
   Deoxycytidine [extracellular space] + H+ [extracellular space] -> Deoxycytidine [cytosol] + H+ [cytosol]
   Genes: WP_017263030.1

13. Glyceraldehyde facilitated diffusion
   D-Glyceraldehyde [extracellular space] <-> D-Glyceraldehyde [cytosol]
   Genes: WP_017262930.1 or WP_035143977.1

14. Glycolate transport via proton symport, reversible
   Glycolate [extracellular space] + H+ [extracellular space] <-> Glycolate [cytosol] + H+ [cytosol]

15. Glycerol transport via channel
   Glycerol [cytosol] <-> Glycerol [extracellular space]
   Genes: WP_017262930.1 or WP_035143977.1

16. Glycine reversible transport via proton symport
   Glycine [extracellular space] + H+ [extracellular space] <-> Glycine [cytosol] + H+ [cytosol]
   Genes: WP_017261045.1 or WP_017261150.1 or WP_017261654.1

17. Guanine reversible transport via proton symport
   Guanine [extracellular space] + H+ [extracellular space] -> Guanine [cytosol] + H+ [cytosol]
   Genes: WP_017261068.1 or WP_049973575.1

18. H2O transport via diffusion
   H2O [extracellular space] <-> H2O [cytosol]
   Genes: WP_035143977.1 (can also be spontaneous)

19. H2St
   Hydrogen sulfide [extracellular space] <-> Hydrogen sulfide [cytosol]
   Genes: none (spontaneous)

20. Hypoxanthine reversible transport via proton symport
   H+ [extracellular space] + Hypoxanthine [extracellular space] -> H+ [cytosol] + Hypoxanthine [cytosol]
   Genes: WP_017261068.1 or WP_049973575.1

21. Potassium reversible transport  via proton symport
   H+ [extracellular space] + Potassium [extracellular space] -> H+ [cytosol] + Potassium [cytosol]
   Genes: WP_017262710.1

22. Lactose transport via proton symport
   H+ [extracellular space] + Lactose [extracellular space] <-> H+ [cytosol] + Lactose [cytosol]
   Genes: WP_017263020.1

23. L lysine reversible transport via proton symport
   H+ [extracellular space] + L-Lysine [extracellular space] -> H+ [cytosol] + L-Lysine [cytosol]
   Genes: WP_017262627.1 or WP_017262961.1

24. Melibiose transport in via symport
   H+ [extracellular space] + Melibiose [extracellular space] -> H+ [cytosol] + Melibiose [cytosol]
   Genes: WP_017262212.1

25. Sodium proton antiporter  HNA is 11
   Sodium [cytosol] + H+ [extracellular space] -> H+ [cytosol] + Sodium [extracellular space]
   Genes: WP_017260605.1 or WP_017262236.1

26. Sodium proton antiporter (H:NA is 1.5)
   2 Sodium [cytosol] + 3 H+ [extracellular space] -> 3 H+ [cytosol] + 2 Sodium [extracellular space]
   Genes: WP_017260731.1

27. Ammonia reversible transport
   Ammonium [extracellular space] <-> Ammonium [cytosol]
   Genes: WP_017261276.1 (can also be spontaneous)

28. O2 transport  diffusion
   O2 [extracellular space] <-> O2 [cytosol]
   Genes: none (spontaneous)

29. Pantothenate sodium symporter
   Sodium [extracellular space] + (R)-Pantothenate [extracellular space] <-> Sodium [cytosol] + (R)-Pantothenate [cytosol]

30. L proline reversible transport via proton symport
   H+ [extracellular space] + L-Proline [extracellular space] <-> H+ [cytosol] + L-Proline [cytosol]
   Genes: WP_017261654.1

31. Putrescine/ornithine antiporter
   Ornithine [cytosol] + Putrescine [extracellular space] <-> Putrescine [cytosol] + Ornithine [extracellular space]
   Genes: WP_017262082.1 or WP_017262170.1

32. Putrescine transport in via proton symport, reversible
   H+ [extracellular space] + Putrescine [extracellular space] -> H+ [cytosol] + Putrescine [cytosol]
   Genes: WP_017262082.1

33. Spermidine transport out via proton antiport
   Spermidine [cytosol] + H+ [extracellular space] -> H+ [cytosol] + Spermidine [extracellular space]
   Genes: WP_017261277.1

34. Thymidine transport in via sodium symport
   Sodium [extracellular space] + Thymidine [extracellular space] -> Sodium [cytosol] + Thymidine [cytosol]
   Genes: WP_017260810.1 or WP_017263030.1

35. Thiamine transport in via proton symport
   H+ [extracellular space] + Thiamin [extracellular space] -> H+ [cytosol] + Thiamin [cytosol]

36. Urea transport via facilitate diffusion
   Urea [extracellular space] <-> Urea [cytosol]
   Genes: WP_017262930.1 or WP_035143977.1

37. Uridine transport in via proton symport
   H+ [extracellular space] + Uridine [extracellular space] -> H+ [cytosol] + Uridine [cytosol]
   Genes: WP_017263030.1

38. Uridine transport in via sodium symport
   Sodium [extracellular space] + Uridine [extracellular space] -> Sodium [cytosol] + Uridine [cytosol]
   Genes: WP_017260810.1 or WP_017263030.1

Genes: WP_017261654.1, WP_081495896.1, WP_017261422.1, WP_026017018.1, WP_017260810.1, WP_017263030.1, WP_017262930.1, WP_035143977.1, WP_017261045.1, WP_017261150.1, WP_017261068.1, WP_049973575.1, WP_017262710.1, WP_017263020.1, WP_017262627.1, WP_017262961.1, WP_017262212.1, WP_017260605.1, WP_017262236.1, WP_017260731.1, WP_017261276.1, WP_017262082.1, WP_017262170.1, WP_017261277.1

Subsystem: Transport, extracellular